UDP-alpha-D-glucuronate biosynthesis in Afifella marina DSM 2698

Class: Nucleotide-sugar biosynthesis. Proteins placed by automatic annotation (unreviewed entries).

Sub-pathway: UDP-alpha-D-glucuronate from UDP-alpha-D-glucose
Step 1 of 1: UDP-glucose 6-dehydrogenase (EC 1.1.1.22). Genes: SAMN03080610_01542 (A0A1G5N588)
  UDP-alpha-D-glucose + 2 NAD(+) + H2O = UDP-alpha-D-glucuronate + 2 NADH + 3 H(+) [RHEA:23596]
